# RNA processing > RNA 3'-end processing > mRNA polyadenylation > Cleavage Stimulatory Factor (CstF) complex > component CstF77/Rna14

Organism: Cenchrus purpureus
Source: MapMan bin assignment (PLAZA 5.0)

Genes assigned to this bin (1):
- GWHGAORA034132

Identifier: 16.3.1.3.1
Parent bin: RNA processing > RNA 3'-end processing > mRNA polyadenylation > Cleavage Stimulatory Factor (CstF) complex
